Regulon: Pavir.5NG079300 targets (part 11 of 13)
Species: Panicum virgatum
Database: PlantRegMap

Genes with the motif in their promoter, continued:
Pavir.9KG545400, Pavir.9KG546100, Pavir.9KG546900, Pavir.9KG547300, Pavir.9KG547700, Pavir.9KG548600, Pavir.9KG549200, Pavir.9KG549600, Pavir.9KG549800, Pavir.9KG550000, Pavir.9KG551300, Pavir.9KG551400, Pavir.9KG551800, Pavir.9KG552300, Pavir.9KG552700, Pavir.9KG552800, Pavir.9KG554300, Pavir.9KG554600, Pavir.9KG555300, Pavir.9KG555500, Pavir.9KG556600, Pavir.9KG556700, Pavir.9KG557500, Pavir.9KG557600, Pavir.9KG557800,
Pavir.9KG558900, Pavir.9KG559400, Pavir.9KG560000, Pavir.9KG561700, Pavir.9KG562500, Pavir.9KG564500, Pavir.9KG564800, Pavir.9KG565000, Pavir.9KG565200, Pavir.9KG565400, Pavir.9KG565500, Pavir.9KG565600, Pavir.9KG565800, Pavir.9KG566000, Pavir.9KG566100, Pavir.9KG566400, Pavir.9KG566500, Pavir.9KG566900, Pavir.9KG567500, Pavir.9KG567600, Pavir.9KG567700, Pavir.9KG567900, Pavir.9KG568400, Pavir.9KG570100, Pavir.9KG571200,
Pavir.9KG571400, Pavir.9KG571600, Pavir.9KG571800, Pavir.9KG572000, Pavir.9KG572900, Pavir.9KG573300, Pavir.9KG574500, Pavir.9KG575200, Pavir.9KG575300, Pavir.9KG576000, Pavir.9KG576200, Pavir.9KG577000, Pavir.9KG577100, Pavir.9KG579400, Pavir.9KG579500, Pavir.9KG579600, Pavir.9KG579700, Pavir.9KG579900, Pavir.9KG580100, Pavir.9KG580200, Pavir.9KG580300, Pavir.9KG581500, Pavir.9KG581900, Pavir.9KG582800, Pavir.9KG583100,
Pavir.9KG583200, Pavir.9KG583400, Pavir.9KG583500, Pavir.9KG584300, Pavir.9KG585600, Pavir.9KG585900, Pavir.9KG586100, Pavir.9KG586200, Pavir.9KG587500, Pavir.9KG587600, Pavir.9KG587700, Pavir.9KG587900, Pavir.9KG588000, Pavir.9KG588400, Pavir.9KG588500, Pavir.9KG588800, Pavir.9KG588900, Pavir.9KG589000, Pavir.9KG589100, Pavir.9KG589800, Pavir.9KG589900, Pavir.9KG590500, Pavir.9KG591000, Pavir.9KG591500, Pavir.9KG592300,
Pavir.9KG592500, Pavir.9KG592600, Pavir.9KG592800, Pavir.9KG593600, Pavir.9KG593800, Pavir.9KG593900, Pavir.9KG594300, Pavir.9KG594500, Pavir.9KG595100, Pavir.9KG595500, Pavir.9KG595900, Pavir.9KG596300, Pavir.9KG596600, Pavir.9KG597100, Pavir.9KG597200, Pavir.9KG597400, Pavir.9KG597800, Pavir.9KG598000, Pavir.9KG598300, Pavir.9KG599100, Pavir.9KG599300, Pavir.9KG601500, Pavir.9KG601600, Pavir.9KG601700, Pavir.9KG601800,
Pavir.9KG601900, Pavir.9KG602000, Pavir.9KG602100, Pavir.9KG603200, Pavir.9KG604000, Pavir.9KG604300, Pavir.9KG604400, Pavir.9KG604700, Pavir.9KG605800, Pavir.9KG607200, Pavir.9KG608500, Pavir.9KG608800, Pavir.9KG609400, Pavir.9KG611300, Pavir.9KG611500, Pavir.9KG612400, Pavir.9KG612600, Pavir.9KG612700, Pavir.9KG613200, Pavir.9KG615400, Pavir.9KG615600, Pavir.9KG615800, Pavir.9KG617200, Pavir.9KG617500, Pavir.9KG618000,
Pavir.9KG619800, Pavir.9KG621300, Pavir.9KG621400, Pavir.9KG621800, Pavir.9KG621900, Pavir.9KG622000, Pavir.9KG622700, Pavir.9KG623600, Pavir.9KG623700, Pavir.9KG624400, Pavir.9KG624500, Pavir.9KG624700, Pavir.9KG625300, Pavir.9KG626400, Pavir.9KG626700, Pavir.9KG629500, Pavir.9KG629800, Pavir.9KG630500, Pavir.9KG631500, Pavir.9KG631700, Pavir.9KG632300, Pavir.9KG632400, Pavir.9KG632900, Pavir.9KG633300, Pavir.9KG633600,
Pavir.9KG633900, Pavir.9KG634600, Pavir.9KG635500, Pavir.9KG635600, Pavir.9KG635700, Pavir.9KG635800, Pavir.9KG635900, Pavir.9KG636200, Pavir.9KG636400, Pavir.9KG636500, Pavir.9KG636700, Pavir.9KG637100, Pavir.9KG637500, Pavir.9KG638000, Pavir.9KG638100, Pavir.9KG638400, Pavir.9KG638600, Pavir.9KG639300, Pavir.9KG639700, Pavir.9KG639900, Pavir.9KG640000, Pavir.9KG640900, Pavir.9KG641500, Pavir.9KG641800, Pavir.9KG643500,
Pavir.9KG643800, Pavir.9KG643900, Pavir.9KG644300, Pavir.9KG644400, Pavir.9KG644500, Pavir.9KG645300, Pavir.9KG645400, Pavir.9KG646200, Pavir.9KG646800, Pavir.9KG647100, Pavir.9KG648800, Pavir.9KG649100, Pavir.9KG650100, Pavir.9KG650900, Pavir.9KG651800, Pavir.9KG651900, Pavir.9KG652700, Pavir.9KG653500, Pavir.9KG654600, Pavir.9KG656200, Pavir.9NG000700, Pavir.9NG001100, Pavir.9NG001700, Pavir.9NG001800, Pavir.9NG001900,
Pavir.9NG002100, Pavir.9NG002200, Pavir.9NG002400, Pavir.9NG002800, Pavir.9NG003200, Pavir.9NG003700, Pavir.9NG003800, Pavir.9NG005100, Pavir.9NG005200, Pavir.9NG005500, Pavir.9NG005700, Pavir.9NG005800, Pavir.9NG006300, Pavir.9NG006400, Pavir.9NG006500, Pavir.9NG006700, Pavir.9NG007800, Pavir.9NG008000, Pavir.9NG008100, Pavir.9NG008400, Pavir.9NG008700, Pavir.9NG008800, Pavir.9NG009900, Pavir.9NG010000, Pavir.9NG010400,
Pavir.9NG010600, Pavir.9NG011100, Pavir.9NG011200, Pavir.9NG011500, Pavir.9NG011600, Pavir.9NG011700, Pavir.9NG012100, Pavir.9NG012500, Pavir.9NG012600, Pavir.9NG012900, Pavir.9NG013000, Pavir.9NG013800, Pavir.9NG013900, Pavir.9NG014000, Pavir.9NG014300, Pavir.9NG014900, Pavir.9NG015400, Pavir.9NG015900, Pavir.9NG016500, Pavir.9NG016700, Pavir.9NG017000, Pavir.9NG017100, Pavir.9NG017800, Pavir.9NG018100, Pavir.9NG019500,
Pavir.9NG019700, Pavir.9NG019800, Pavir.9NG020100, Pavir.9NG020900, Pavir.9NG021000, Pavir.9NG021800, Pavir.9NG021900, Pavir.9NG022300, Pavir.9NG022700, Pavir.9NG023600, Pavir.9NG025300, Pavir.9NG025700, Pavir.9NG026000, Pavir.9NG026100, Pavir.9NG026500, Pavir.9NG026700, Pavir.9NG026800, Pavir.9NG026900, Pavir.9NG027100, Pavir.9NG027700, Pavir.9NG027900, Pavir.9NG028100, Pavir.9NG028200, Pavir.9NG028300, Pavir.9NG028500,
Pavir.9NG028800, Pavir.9NG030100, Pavir.9NG030400, Pavir.9NG030700, Pavir.9NG030800, Pavir.9NG031000, Pavir.9NG031900, Pavir.9NG032700, Pavir.9NG032900, Pavir.9NG033500, Pavir.9NG033600, Pavir.9NG034500, Pavir.9NG035000, Pavir.9NG035300, Pavir.9NG036500, Pavir.9NG037600, Pavir.9NG037700, Pavir.9NG041500, Pavir.9NG041700, Pavir.9NG042000, Pavir.9NG042600, Pavir.9NG042900, Pavir.9NG043800, Pavir.9NG044300, Pavir.9NG044700,
Pavir.9NG045700, Pavir.9NG047100, Pavir.9NG048200, Pavir.9NG049900, Pavir.9NG050100, Pavir.9NG050700, Pavir.9NG051300, Pavir.9NG052200, Pavir.9NG052800, Pavir.9NG053400, Pavir.9NG053600, Pavir.9NG053700, Pavir.9NG054000, Pavir.9NG054700, Pavir.9NG054800, Pavir.9NG055000, Pavir.9NG055400, Pavir.9NG056000, Pavir.9NG056100, Pavir.9NG056300, Pavir.9NG056400, Pavir.9NG056500, Pavir.9NG056600, Pavir.9NG057500, Pavir.9NG059200,
Pavir.9NG059400, Pavir.9NG060800, Pavir.9NG061100, Pavir.9NG061400, Pavir.9NG062200, Pavir.9NG062900, Pavir.9NG063200, Pavir.9NG063700, Pavir.9NG064400, Pavir.9NG064600, Pavir.9NG064900, Pavir.9NG065300, Pavir.9NG065500, Pavir.9NG066800, Pavir.9NG066900, Pavir.9NG067100, Pavir.9NG068300, Pavir.9NG068500, Pavir.9NG068700, Pavir.9NG069900, Pavir.9NG070700, Pavir.9NG070900, Pavir.9NG071800, Pavir.9NG072000, Pavir.9NG072300,
Pavir.9NG073600, Pavir.9NG073700, Pavir.9NG073900, Pavir.9NG074100, Pavir.9NG074800, Pavir.9NG075700, Pavir.9NG075900, Pavir.9NG076500, Pavir.9NG077100, Pavir.9NG078200, Pavir.9NG078500, Pavir.9NG078600, Pavir.9NG078700, Pavir.9NG078900, Pavir.9NG079400, Pavir.9NG079700, Pavir.9NG080300, Pavir.9NG081000, Pavir.9NG081100, Pavir.9NG081200, Pavir.9NG081300, Pavir.9NG081800, Pavir.9NG082000, Pavir.9NG082400, Pavir.9NG083500,
Pavir.9NG083900, Pavir.9NG084300, Pavir.9NG084500, Pavir.9NG084600, Pavir.9NG084700, Pavir.9NG085000, Pavir.9NG085600, Pavir.9NG085900, Pavir.9NG086200, Pavir.9NG087200, Pavir.9NG088400, Pavir.9NG088500, Pavir.9NG088800, Pavir.9NG088900, Pavir.9NG089000, Pavir.9NG090900, Pavir.9NG091000, Pavir.9NG091500, Pavir.9NG092000, Pavir.9NG092100, Pavir.9NG092500, Pavir.9NG092700, Pavir.9NG093500, Pavir.9NG093700, Pavir.9NG094000,
Pavir.9NG094200, Pavir.9NG094600, Pavir.9NG095300, Pavir.9NG095500, Pavir.9NG095700, Pavir.9NG096400, Pavir.9NG096500, Pavir.9NG097100, Pavir.9NG097300, Pavir.9NG098100, Pavir.9NG098400, Pavir.9NG099000, Pavir.9NG099100, Pavir.9NG099600, Pavir.9NG099800, Pavir.9NG100100, Pavir.9NG100200, Pavir.9NG100800, Pavir.9NG100900, Pavir.9NG101200, Pavir.9NG101700, Pavir.9NG102300, Pavir.9NG102600, Pavir.9NG102800, Pavir.9NG103300,
Pavir.9NG103400, Pavir.9NG103900, Pavir.9NG104100, Pavir.9NG106100, Pavir.9NG107000, Pavir.9NG107800, Pavir.9NG107900, Pavir.9NG109800, Pavir.9NG109900, Pavir.9NG110300, Pavir.9NG110400, Pavir.9NG110700, Pavir.9NG110800, Pavir.9NG111800, Pavir.9NG111900, Pavir.9NG112100, Pavir.9NG112200, Pavir.9NG113300, Pavir.9NG113500, Pavir.9NG113700, Pavir.9NG113800, Pavir.9NG113900, Pavir.9NG114100, Pavir.9NG114200, Pavir.9NG114400,
Pavir.9NG116400, Pavir.9NG117100, Pavir.9NG117200, Pavir.9NG117600, Pavir.9NG117700, Pavir.9NG118400, Pavir.9NG118600, Pavir.9NG119100, Pavir.9NG119500, Pavir.9NG119800, Pavir.9NG119900, Pavir.9NG120400, Pavir.9NG120600, Pavir.9NG121600, Pavir.9NG121700, Pavir.9NG121800, Pavir.9NG122100, Pavir.9NG122200, Pavir.9NG122300, Pavir.9NG125200, Pavir.9NG125900, Pavir.9NG127000, Pavir.9NG128300, Pavir.9NG128400, Pavir.9NG128700,
Pavir.9NG128900, Pavir.9NG129300, Pavir.9NG129700, Pavir.9NG130100, Pavir.9NG130400, Pavir.9NG130600, Pavir.9NG130800, Pavir.9NG131300, Pavir.9NG132200, Pavir.9NG132500, Pavir.9NG133300, Pavir.9NG133500, Pavir.9NG134100, Pavir.9NG134500, Pavir.9NG134800, Pavir.9NG136000, Pavir.9NG136100, Pavir.9NG136300, Pavir.9NG136500, Pavir.9NG136900, Pavir.9NG137100, Pavir.9NG137900, Pavir.9NG138200, Pavir.9NG139200, Pavir.9NG139400,
Pavir.9NG140100, Pavir.9NG140700, Pavir.9NG141600, Pavir.9NG141700, Pavir.9NG142100, Pavir.9NG142900, Pavir.9NG144100, Pavir.9NG144900, Pavir.9NG145100, Pavir.9NG145700, Pavir.9NG146000, Pavir.9NG146100, Pavir.9NG146300, Pavir.9NG147000, Pavir.9NG148200, Pavir.9NG148300, Pavir.9NG150600, Pavir.9NG150900, Pavir.9NG151200, Pavir.9NG152500, Pavir.9NG154900, Pavir.9NG155200, Pavir.9NG155700, Pavir.9NG156000, Pavir.9NG156200,
Pavir.9NG156300, Pavir.9NG156400, Pavir.9NG156900, Pavir.9NG157400, Pavir.9NG158200, Pavir.9NG158400, Pavir.9NG158600, Pavir.9NG158700, Pavir.9NG159500, Pavir.9NG160100, Pavir.9NG160700, Pavir.9NG160800, Pavir.9NG161900, Pavir.9NG162100, Pavir.9NG162700, Pavir.9NG162800, Pavir.9NG163200, Pavir.9NG164000, Pavir.9NG164100, Pavir.9NG164500, Pavir.9NG165000, Pavir.9NG165400, Pavir.9NG165700, Pavir.9NG166100, Pavir.9NG166600,
Pavir.9NG166900, Pavir.9NG167700, Pavir.9NG167800, Pavir.9NG168100, Pavir.9NG168600, Pavir.9NG168700, Pavir.9NG168900, Pavir.9NG169100, Pavir.9NG169600, Pavir.9NG170000, Pavir.9NG170200, Pavir.9NG170500, Pavir.9NG170800, Pavir.9NG170900, Pavir.9NG171700, Pavir.9NG172200, Pavir.9NG172500, Pavir.9NG172700, Pavir.9NG173200, Pavir.9NG175200, Pavir.9NG175400, Pavir.9NG176100, Pavir.9NG176800, Pavir.9NG177000, Pavir.9NG177600,
Pavir.9NG178400, Pavir.9NG179500, Pavir.9NG180700, Pavir.9NG180800, Pavir.9NG181200, Pavir.9NG181500, Pavir.9NG182200, Pavir.9NG182600, Pavir.9NG182900, Pavir.9NG183200, Pavir.9NG183600, Pavir.9NG183900, Pavir.9NG185000, Pavir.9NG185300, Pavir.9NG185400, Pavir.9NG185500, Pavir.9NG185900, Pavir.9NG186000, Pavir.9NG186500, Pavir.9NG187900, Pavir.9NG189500, Pavir.9NG189600, Pavir.9NG189700, Pavir.9NG189800, Pavir.9NG189900,
Pavir.9NG190000, Pavir.9NG190200, Pavir.9NG190600, Pavir.9NG190800, Pavir.9NG191000, Pavir.9NG191700, Pavir.9NG191800, Pavir.9NG192500, Pavir.9NG192900, Pavir.9NG193700, Pavir.9NG194000, Pavir.9NG194200, Pavir.9NG194300, Pavir.9NG194400, Pavir.9NG195200, Pavir.9NG195300, Pavir.9NG196000, Pavir.9NG196300, Pavir.9NG197200, Pavir.9NG197400, Pavir.9NG198300, Pavir.9NG198900, Pavir.9NG199600, Pavir.9NG199700, Pavir.9NG199900,
Pavir.9NG200100, Pavir.9NG200200, Pavir.9NG200700, Pavir.9NG202500, Pavir.9NG203500, Pavir.9NG203700, Pavir.9NG204100, Pavir.9NG204200, Pavir.9NG204400, Pavir.9NG206600, Pavir.9NG206900, Pavir.9NG208500, Pavir.9NG209700, Pavir.9NG209800, Pavir.9NG209900, Pavir.9NG210700, Pavir.9NG211300, Pavir.9NG212000, Pavir.9NG213200, Pavir.9NG214100, Pavir.9NG214200, Pavir.9NG215100, Pavir.9NG215200, Pavir.9NG216300, Pavir.9NG217500,
Pavir.9NG218100, Pavir.9NG218700, Pavir.9NG219000, Pavir.9NG220000, Pavir.9NG220500, Pavir.9NG220800, Pavir.9NG221500, Pavir.9NG221700, Pavir.9NG222200, Pavir.9NG222400, Pavir.9NG222700, Pavir.9NG222900, Pavir.9NG223200, Pavir.9NG224700, Pavir.9NG224800, Pavir.9NG225200, Pavir.9NG225500, Pavir.9NG225800, Pavir.9NG225900, Pavir.9NG226000, Pavir.9NG226500, Pavir.9NG226800, Pavir.9NG227600, Pavir.9NG227800, Pavir.9NG228700,
Pavir.9NG228800, Pavir.9NG229100, Pavir.9NG229800, Pavir.9NG229900, Pavir.9NG230100, Pavir.9NG230700, Pavir.9NG231200, Pavir.9NG231600, Pavir.9NG233100, Pavir.9NG233300, Pavir.9NG233500, Pavir.9NG234700, Pavir.9NG234900, Pavir.9NG235100, Pavir.9NG235400, Pavir.9NG235500, Pavir.9NG235700, Pavir.9NG236100, Pavir.9NG237000, Pavir.9NG237500, Pavir.9NG237600, Pavir.9NG238100, Pavir.9NG239200, Pavir.9NG239500, Pavir.9NG240500,
Pavir.9NG241300, Pavir.9NG242500, Pavir.9NG242600, Pavir.9NG242900, Pavir.9NG243000, Pavir.9NG243100, Pavir.9NG243200, Pavir.9NG243400, Pavir.9NG243600, Pavir.9NG243700, Pavir.9NG244600, Pavir.9NG244700, Pavir.9NG245200, Pavir.9NG245400, Pavir.9NG245900, Pavir.9NG246200, Pavir.9NG246800, Pavir.9NG246900, Pavir.9NG247400, Pavir.9NG248600, Pavir.9NG251100, Pavir.9NG251200, Pavir.9NG251300, Pavir.9NG251700, Pavir.9NG253200,
Pavir.9NG254300, Pavir.9NG254400, Pavir.9NG254500, Pavir.9NG254900, Pavir.9NG255500, Pavir.9NG256100, Pavir.9NG256400, Pavir.9NG258400, Pavir.9NG258800, Pavir.9NG259100, Pavir.9NG259200, Pavir.9NG261500, Pavir.9NG261800, Pavir.9NG262600, Pavir.9NG262900, Pavir.9NG263000, Pavir.9NG263200, Pavir.9NG263300, Pavir.9NG263800, Pavir.9NG264100, Pavir.9NG264400, Pavir.9NG264500, Pavir.9NG264600, Pavir.9NG265100, Pavir.9NG265200,
Pavir.9NG265300, Pavir.9NG265600, Pavir.9NG266800, Pavir.9NG267800, Pavir.9NG268200, Pavir.9NG268400, Pavir.9NG268500, Pavir.9NG268600, Pavir.9NG268700, Pavir.9NG269200, Pavir.9NG269300, Pavir.9NG269400, Pavir.9NG270200, Pavir.9NG270300, Pavir.9NG270700, Pavir.9NG271300, Pavir.9NG271500, Pavir.9NG272100, Pavir.9NG272200, Pavir.9NG272400, Pavir.9NG273900, Pavir.9NG274800, Pavir.9NG275400, Pavir.9NG275900, Pavir.9NG276700,
Pavir.9NG277100, Pavir.9NG277200, Pavir.9NG277300, Pavir.9NG278500, Pavir.9NG278600, Pavir.9NG279100, Pavir.9NG281100, Pavir.9NG281300, Pavir.9NG282600, Pavir.9NG283200, Pavir.9NG283500, Pavir.9NG284200, Pavir.9NG286300, Pavir.9NG286400, Pavir.9NG286500, Pavir.9NG286700, Pavir.9NG287000, Pavir.9NG287300, Pavir.9NG287400, Pavir.9NG287700, Pavir.9NG288200, Pavir.9NG288400, Pavir.9NG288500, Pavir.9NG289600, Pavir.9NG289700,
Pavir.9NG289800, Pavir.9NG290000, Pavir.9NG290300, Pavir.9NG290700, Pavir.9NG290900, Pavir.9NG291000, Pavir.9NG291200, Pavir.9NG291300, Pavir.9NG291800, Pavir.9NG291900, Pavir.9NG292200, Pavir.9NG292300, Pavir.9NG293400, Pavir.9NG293900, Pavir.9NG294400, Pavir.9NG294700, Pavir.9NG295200, Pavir.9NG295300, Pavir.9NG296300, Pavir.9NG296500, Pavir.9NG296800, Pavir.9NG297400, Pavir.9NG298300, Pavir.9NG298900, Pavir.9NG299300,
Pavir.9NG299700, Pavir.9NG300900, Pavir.9NG301600, Pavir.9NG301800, Pavir.9NG302000, Pavir.9NG302300, Pavir.9NG302500, Pavir.9NG302700, Pavir.9NG303700, Pavir.9NG304300, Pavir.9NG304400, Pavir.9NG304600, Pavir.9NG305000, Pavir.9NG305200, Pavir.9NG305600, Pavir.9NG306400, Pavir.9NG306700, Pavir.9NG307300, Pavir.9NG307700, Pavir.9NG308200, Pavir.9NG309000, Pavir.9NG309600, Pavir.9NG310000, Pavir.9NG310500, Pavir.9NG310800,
Pavir.9NG310900, Pavir.9NG311100, Pavir.9NG312600, Pavir.9NG313600, Pavir.9NG313900, Pavir.9NG314100, Pavir.9NG314600, Pavir.9NG315900, Pavir.9NG316100, Pavir.9NG316800, Pavir.9NG317200, Pavir.9NG318100, Pavir.9NG320900, Pavir.9NG321100, Pavir.9NG321500, Pavir.9NG321600, Pavir.9NG322000, Pavir.9NG323400, Pavir.9NG323900, Pavir.9NG324100, Pavir.9NG325600, Pavir.9NG326600, Pavir.9NG326900, Pavir.9NG327300, Pavir.9NG327800,
Pavir.9NG327900, Pavir.9NG328900, Pavir.9NG329000, Pavir.9NG331400, Pavir.9NG331500, Pavir.9NG331600, Pavir.9NG332600, Pavir.9NG332800, Pavir.9NG333100, Pavir.9NG333400, Pavir.9NG335300, Pavir.9NG336000, Pavir.9NG339200, Pavir.9NG340100, Pavir.9NG341100, Pavir.9NG342600, Pavir.9NG342900, Pavir.9NG343000, Pavir.9NG344100, Pavir.9NG346400, Pavir.9NG346600, Pavir.9NG347000, Pavir.9NG347100, Pavir.9NG348400, Pavir.9NG348800,
Pavir.9NG348900, Pavir.9NG349000, Pavir.9NG349600, Pavir.9NG349800, Pavir.9NG350600, Pavir.9NG350900, Pavir.9NG351200, Pavir.9NG353200, Pavir.9NG353400, Pavir.9NG353600, Pavir.9NG354000, Pavir.9NG354100, Pavir.9NG358300, Pavir.9NG358500, Pavir.9NG358800, Pavir.9NG359200, Pavir.9NG360200, Pavir.9NG361700, Pavir.9NG362300, Pavir.9NG362400, Pavir.9NG363600, Pavir.9NG364400, Pavir.9NG364700, Pavir.9NG365500, Pavir.9NG365600,
Pavir.9NG366100, Pavir.9NG366400, Pavir.9NG367200, Pavir.9NG367600, Pavir.9NG368200, Pavir.9NG369300, Pavir.9NG370200, Pavir.9NG370500, Pavir.9NG371500, Pavir.9NG372000, Pavir.9NG372800, Pavir.9NG373900, Pavir.9NG374000, Pavir.9NG374400, Pavir.9NG375600, Pavir.9NG376700, Pavir.9NG376800, Pavir.9NG377200, Pavir.9NG377300, Pavir.9NG377500, Pavir.9NG377800, Pavir.9NG378100, Pavir.9NG379100, Pavir.9NG380000, Pavir.9NG380900,
Pavir.9NG381000, Pavir.9NG381400, Pavir.9NG381600, Pavir.9NG381700, Pavir.9NG382200, Pavir.9NG382300, Pavir.9NG382500, Pavir.9NG382700, Pavir.9NG382900, Pavir.9NG383600, Pavir.9NG384600, Pavir.9NG385200, Pavir.9NG386200, Pavir.9NG387000, Pavir.9NG387100, Pavir.9NG387300, Pavir.9NG387600, Pavir.9NG387800, Pavir.9NG388600, Pavir.9NG389100, Pavir.9NG389300, Pavir.9NG389700, Pavir.9NG390200, Pavir.9NG390400, Pavir.9NG390600,
Pavir.9NG390700, Pavir.9NG391000, Pavir.9NG391600, Pavir.9NG392200, Pavir.9NG392400, Pavir.9NG392900, Pavir.9NG393000, Pavir.9NG393200, Pavir.9NG393400, Pavir.9NG393500, Pavir.9NG394800, Pavir.9NG395300, Pavir.9NG396000, Pavir.9NG396500, Pavir.9NG397200, Pavir.9NG397900, Pavir.9NG398000, Pavir.9NG398200, Pavir.9NG398500, Pavir.9NG399200, Pavir.9NG400400, Pavir.9NG401300, Pavir.9NG402000, Pavir.9NG403200, Pavir.9NG403900,
Pavir.9NG405400, Pavir.9NG405500, Pavir.9NG406300, Pavir.9NG406600, Pavir.9NG406700, Pavir.9NG406800, Pavir.9NG407000, Pavir.9NG407200, Pavir.9NG407700, Pavir.9NG408300, Pavir.9NG408400, Pavir.9NG409600, Pavir.9NG410600, Pavir.9NG410800, Pavir.9NG411000, Pavir.9NG411100, Pavir.9NG411200, Pavir.9NG412000, Pavir.9NG412900, Pavir.9NG413300, Pavir.9NG415300, Pavir.9NG416000, Pavir.9NG416500, Pavir.9NG417300, Pavir.9NG418400,
Pavir.9NG418500, Pavir.9NG418900, Pavir.9NG419500, Pavir.9NG419900, Pavir.9NG420400, Pavir.9NG420500, Pavir.9NG420800, Pavir.9NG421500, Pavir.9NG423000, Pavir.9NG423500, Pavir.9NG424800, Pavir.9NG426100, Pavir.9NG429300, Pavir.9NG429900, Pavir.9NG430100, Pavir.9NG431000, Pavir.9NG431700, Pavir.9NG432000, Pavir.9NG432200, Pavir.9NG432300, Pavir.9NG432500, Pavir.9NG433600, Pavir.9NG435000, Pavir.9NG435200, Pavir.9NG435800,
Pavir.9NG435900, Pavir.9NG437600, Pavir.9NG437900, Pavir.9NG438100, Pavir.9NG438400, Pavir.9NG438600, Pavir.9NG438800, Pavir.9NG439900, Pavir.9NG440600, Pavir.9NG441500, Pavir.9NG442300, Pavir.9NG442500, Pavir.9NG442600, Pavir.9NG443000, Pavir.9NG443500, Pavir.9NG443800, Pavir.9NG444700, Pavir.9NG445500, Pavir.9NG445600, Pavir.9NG445700, Pavir.9NG446100, Pavir.9NG446200, Pavir.9NG446400, Pavir.9NG447600, Pavir.9NG447800,
Pavir.9NG447900, Pavir.9NG448100, Pavir.9NG448200, Pavir.9NG448700, Pavir.9NG449200, Pavir.9NG449300, Pavir.9NG449400, Pavir.9NG449600, Pavir.9NG450000, Pavir.9NG451200, Pavir.9NG451700, Pavir.9NG452100, Pavir.9NG452200, Pavir.9NG452700, Pavir.9NG452800, Pavir.9NG453200, Pavir.9NG453700, Pavir.9NG454100, Pavir.9NG454600, Pavir.9NG456400, Pavir.9NG457000, Pavir.9NG458500, Pavir.9NG460300, Pavir.9NG460600, Pavir.9NG462100,
Pavir.9NG462700, Pavir.9NG463100, Pavir.9NG463900, Pavir.9NG464400, Pavir.9NG465800, Pavir.9NG466100, Pavir.9NG466500, Pavir.9NG467100, Pavir.9NG467700, Pavir.9NG468200, Pavir.9NG469000, Pavir.9NG469100, Pavir.9NG469200, Pavir.9NG469400, Pavir.9NG469700, Pavir.9NG470100, Pavir.9NG470200, Pavir.9NG471200, Pavir.9NG471500, Pavir.9NG471700, Pavir.9NG474200, Pavir.9NG474700, Pavir.9NG475100, Pavir.9NG475700, Pavir.9NG476400,
Pavir.9NG476700, Pavir.9NG476900, Pavir.9NG477000, Pavir.9NG477700, Pavir.9NG478600, Pavir.9NG479500, Pavir.9NG480600, Pavir.9NG480700, Pavir.9NG481000, Pavir.9NG483800, Pavir.9NG484300, Pavir.9NG484500, Pavir.9NG484600, Pavir.9NG486000, Pavir.9NG486200, Pavir.9NG486500, Pavir.9NG487600, Pavir.9NG488100, Pavir.9NG488400, Pavir.9NG489100, Pavir.9NG489900, Pavir.9NG490200, Pavir.9NG490600, Pavir.9NG491400, Pavir.9NG491500,
Pavir.9NG491700, Pavir.9NG491800, Pavir.9NG492800, Pavir.9NG494400, Pavir.9NG497400, Pavir.9NG498900, Pavir.9NG499600, Pavir.9NG500200, Pavir.9NG500700, Pavir.9NG501700, Pavir.9NG502600, Pavir.9NG503300, Pavir.9NG504300, Pavir.9NG505000, Pavir.9NG505100, Pavir.9NG506500, Pavir.9NG507200, Pavir.9NG507800, Pavir.9NG508200, Pavir.9NG508700, Pavir.9NG509100, Pavir.9NG509500, Pavir.9NG509600, Pavir.9NG509700, Pavir.9NG510000,
Pavir.9NG510100, Pavir.9NG510400, Pavir.9NG510900, Pavir.9NG511200, Pavir.9NG513100, Pavir.9NG513200, Pavir.9NG513700, Pavir.9NG514200, Pavir.9NG514300, Pavir.9NG514700, Pavir.9NG514900, Pavir.9NG515600, Pavir.9NG515700, Pavir.9NG516000, Pavir.9NG516300, Pavir.9NG516800, Pavir.9NG517200, Pavir.9NG517500, Pavir.9NG517800, Pavir.9NG518300, Pavir.9NG518400, Pavir.9NG518700, Pavir.9NG519100, Pavir.9NG519700, Pavir.9NG519900,
Pavir.9NG520100, Pavir.9NG520200, Pavir.9NG520600, Pavir.9NG520800, Pavir.9NG521100, Pavir.9NG523000, Pavir.9NG523200, Pavir.9NG523500, Pavir.9NG523700, Pavir.9NG524000, Pavir.9NG524800, Pavir.9NG524900, Pavir.9NG525100, Pavir.9NG525200, Pavir.9NG526500, Pavir.9NG527200, Pavir.9NG527600, Pavir.9NG528200, Pavir.9NG528300, Pavir.9NG528800, Pavir.9NG531200, Pavir.9NG531400, Pavir.9NG532300, Pavir.9NG532400, Pavir.9NG532800,
Pavir.9NG532900, Pavir.9NG533500, Pavir.9NG533600, Pavir.9NG533800, Pavir.9NG535100, Pavir.9NG535300, Pavir.9NG535600, Pavir.9NG535800, Pavir.9NG536800, Pavir.9NG537600, Pavir.9NG538100, Pavir.9NG538500, Pavir.9NG538600, Pavir.9NG539800, Pavir.9NG540100, Pavir.9NG540200, Pavir.9NG540700, Pavir.9NG543100, Pavir.9NG543400, Pavir.9NG544300, Pavir.9NG545300, Pavir.9NG545700, Pavir.9NG545900, Pavir.9NG546000, Pavir.9NG546500,
Pavir.9NG547000, Pavir.9NG547300, Pavir.9NG547700, Pavir.9NG548000, Pavir.9NG548100, Pavir.9NG548200, Pavir.9NG548500, Pavir.9NG548700, Pavir.9NG549100, Pavir.9NG549400, Pavir.9NG550600, Pavir.9NG550800, Pavir.9NG552100, Pavir.9NG552800, Pavir.9NG552900, Pavir.9NG553000, Pavir.9NG553800, Pavir.9NG555200, Pavir.9NG555300, Pavir.9NG556000, Pavir.9NG556600, Pavir.9NG557400, Pavir.9NG557600, Pavir.9NG557900, Pavir.9NG558000,
Pavir.9NG558100, Pavir.9NG558600, Pavir.9NG558900, Pavir.9NG559000, Pavir.9NG560200, Pavir.9NG561400, Pavir.9NG562100, Pavir.9NG562200, Pavir.9NG562500, Pavir.9NG562800, Pavir.9NG562900, Pavir.9NG564600, Pavir.9NG564700, Pavir.9NG565200, Pavir.9NG565500, Pavir.9NG565900, Pavir.9NG566100, Pavir.9NG566500, Pavir.9NG567000, Pavir.9NG567200, Pavir.9NG568500, Pavir.9NG568700, Pavir.9NG570300, Pavir.9NG571000, Pavir.9NG571100,
Pavir.9NG572700, Pavir.9NG572800, Pavir.9NG573100, Pavir.9NG573600, Pavir.9NG574400, Pavir.9NG574500, Pavir.9NG574900, Pavir.9NG575000, Pavir.9NG575200, Pavir.9NG575300, Pavir.9NG575400, Pavir.9NG576200, Pavir.9NG576900, Pavir.9NG577100, Pavir.9NG577200, Pavir.9NG579200, Pavir.9NG580100, Pavir.9NG580200, Pavir.9NG580300, Pavir.9NG580400, Pavir.9NG580500, Pavir.9NG580800, Pavir.9NG580900, Pavir.9NG581300, Pavir.9NG582100,
Pavir.9NG582700, Pavir.9NG582900, Pavir.9NG583100, Pavir.9NG583400, Pavir.9NG583500, Pavir.9NG584500, Pavir.9NG584700, Pavir.9NG584800, Pavir.9NG584900, Pavir.9NG585000, Pavir.9NG585600, Pavir.9NG585700, Pavir.9NG585800, Pavir.9NG585900, Pavir.9NG586300, Pavir.9NG586900, Pavir.9NG587300, Pavir.9NG587600, Pavir.9NG588400, Pavir.9NG589300, Pavir.9NG590000, Pavir.9NG590700, Pavir.9NG592100, Pavir.9NG592500, Pavir.9NG592600,
Pavir.9NG592800, Pavir.9NG592900, Pavir.9NG593000, Pavir.9NG593100, Pavir.9NG593400, Pavir.9NG593700, Pavir.9NG593800, Pavir.9NG594300, Pavir.9NG595100, Pavir.9NG596000, Pavir.9NG596400, Pavir.9NG596700, Pavir.9NG596900, Pavir.9NG597700, Pavir.9NG597800, Pavir.9NG598500, Pavir.9NG599700, Pavir.9NG600100, Pavir.9NG601000, Pavir.9NG603000, Pavir.9NG603100, Pavir.9NG603500, Pavir.9NG603800, Pavir.9NG605400, Pavir.9NG605500,
Pavir.9NG605700, Pavir.9NG605900, Pavir.9NG606200, Pavir.9NG607200, Pavir.9NG608900, Pavir.9NG609800, Pavir.9NG610700, Pavir.9NG613300, Pavir.9NG613500, Pavir.9NG613700, Pavir.9NG614700, Pavir.9NG615100, Pavir.9NG615400, Pavir.9NG615700, Pavir.9NG616200, Pavir.9NG616500, Pavir.9NG616700, Pavir.9NG616800, Pavir.9NG616900, Pavir.9NG617600, Pavir.9NG617700, Pavir.9NG618600, Pavir.9NG618700, Pavir.9NG619100, Pavir.9NG619300,
Pavir.9NG620700, Pavir.9NG621500, Pavir.9NG621700, Pavir.9NG622200, Pavir.9NG622300, Pavir.9NG623800, Pavir.9NG624300, Pavir.9NG626500, Pavir.9NG626900, Pavir.9NG627000, Pavir.9NG628500, Pavir.9NG628800, Pavir.9NG629200, Pavir.9NG629300, Pavir.9NG629400, Pavir.9NG629800, Pavir.9NG630300, Pavir.9NG630700, Pavir.9NG631000, Pavir.9NG631800, Pavir.9NG632000, Pavir.9NG632200, Pavir.9NG632600, Pavir.9NG633100, Pavir.9NG633900,
Pavir.9NG634100, Pavir.9NG634200, Pavir.9NG634300, Pavir.9NG635600, Pavir.9NG636600, Pavir.9NG636800, Pavir.9NG637100, Pavir.9NG637300, Pavir.9NG637800, Pavir.9NG638600, Pavir.9NG639200, Pavir.9NG640800, Pavir.9NG641000, Pavir.9NG641300, Pavir.9NG641500, Pavir.9NG641700, Pavir.9NG641800, Pavir.9NG642700, Pavir.9NG643000, Pavir.9NG643300, Pavir.9NG643600, Pavir.9NG644800, Pavir.9NG645400, Pavir.9NG646400, Pavir.9NG646500,
Pavir.9NG647500, Pavir.9NG648200, Pavir.9NG651200, Pavir.9NG651400, Pavir.9NG652000, Pavir.9NG652400, Pavir.9NG652500, Pavir.9NG653900, Pavir.9NG654500, Pavir.9NG655400, Pavir.9NG656400, Pavir.9NG656600, Pavir.9NG657400, Pavir.9NG657600, Pavir.9NG657900, Pavir.9NG658100, Pavir.9NG658300, Pavir.9NG658600, Pavir.9NG658900, Pavir.9NG659000, Pavir.9NG659700, Pavir.9NG660000, Pavir.9NG660200, Pavir.9NG660600, Pavir.9NG661200,
Pavir.9NG661400, Pavir.9NG663500, Pavir.9NG663800, Pavir.9NG663900, Pavir.9NG664200, Pavir.9NG664600, Pavir.9NG664800, Pavir.9NG666600, Pavir.9NG666900, Pavir.9NG667100, Pavir.9NG667200, Pavir.9NG667400, Pavir.9NG668200, Pavir.9NG668400, Pavir.9NG668900, Pavir.9NG669700, Pavir.9NG670700, Pavir.9NG670800, Pavir.9NG672000, Pavir.9NG672200, Pavir.9NG672800, Pavir.9NG674000, Pavir.9NG674300, Pavir.9NG674500, Pavir.9NG674800,
Pavir.9NG675000, Pavir.9NG675200, Pavir.9NG675300, Pavir.9NG675600, Pavir.9NG676500, Pavir.9NG676800, Pavir.9NG677100, Pavir.9NG679000, Pavir.9NG679900, Pavir.9NG680000, Pavir.9NG680400, Pavir.9NG680500, Pavir.9NG681100, Pavir.9NG681200, Pavir.9NG681500, Pavir.9NG681600, Pavir.9NG681700, Pavir.9NG682100, Pavir.9NG682200, Pavir.9NG682400, Pavir.9NG682500, Pavir.9NG683400, Pavir.9NG684500, Pavir.9NG684700, Pavir.9NG685100,
Pavir.9NG685400, Pavir.9NG685800, Pavir.9NG686600, Pavir.9NG687500, Pavir.9NG687600, Pavir.9NG688400, Pavir.9NG688800, Pavir.9NG689700, Pavir.9NG689900, Pavir.9NG690400, Pavir.9NG691000, Pavir.9NG691900, Pavir.9NG692000, Pavir.9NG692100, Pavir.9NG692900, Pavir.9NG694000, Pavir.9NG694100, Pavir.9NG694600, Pavir.9NG694900, Pavir.9NG695200, Pavir.9NG695300, Pavir.9NG695700, Pavir.9NG695800, Pavir.9NG695900, Pavir.9NG696900
